Transport, Inner Membrane in Desulfosarcina cetonica JCM 12296
Subsystem of EMBL GEMs Desulfosarcina cetonica JCM 12296, a genome-scale metabolic model of Desulfosarcina cetonica JCM 12296. It holds 101 reactions and 54 genes.
The model file names no subsystems; reactions are grouped by the subsystem or pathway that their identifiers have in BiGG, VMH, KEGG or MetaCyc, so a group may be only a fragment of its pathway.

1. 1,2 diacylglycerol transport via flipping (periplasm to cytoplasm, n-C12:0)
   1,2-Diacyl-sn-glycerol (didodecanoyl, n-C12:0) [periplasm] -> 1,2-Diacyl-sn-glycerol (didodecanoyl, n-C12:0) [cytosol]

2. 1,2 diacylglycerol transport via flipping (periplasm to cytoplasm, n-C16:0)
   1,2-Diacyl-sn-glycerol (dihexadecanoyl, n-C16:0) [periplasm] -> 1,2-Diacyl-sn-glycerol (dihexadecanoyl, n-C16:0) [cytosol]

3. 1,2 diacylglycerol transport via flipping (periplasm to cytoplasm, n-C16:1)
   1,2-Diacyl-sn-glycerol (dihexadec-9-enoyl, n-C16:1) [periplasm] -> 1,2-Diacyl-sn-glycerol (dihexadec-9-enoyl, n-C16:1) [cytosol]

4. 1,2 diacylglycerol transport via flipping (periplasm to cytoplasm, n-C18:0)
   1,2-Diacyl-sn-glycerol (dioctadecanoyl, n-C18:0) [periplasm] -> 1,2-Diacyl-sn-glycerol (dioctadecanoyl, n-C18:0) [cytosol]

5. 1,2 diacylglycerol transport via flipping (periplasm to cytoplasm, n-C18:1)
   1,2-Diacyl-sn-glycerol (dioctadec-11-enoyl, n-C18:1) [periplasm] -> 1,2-Diacyl-sn-glycerol (dioctadec-11-enoyl, n-C18:1) [cytosol]

6. 2-oxobutanoate transport out via proton symport (periplasm)
   2-Oxobutanoate [cytosol] + H+ [cytosol] -> H+ [periplasm] + 2-Oxobutanoate [periplasm]

7. Na+/Isovalerate symport (periplasm)
   Sodium [periplasm] + 3-Methylbutanoic acid [periplasm] -> Sodium [cytosol] + 3-Methylbutanoic acid [cytosol]

8. 4 hydroxyphenylacetate transport in via proton symport periplasm
   H+ [periplasm] + 4-Hydroxyphenylacetate [periplasm] -> H+ [cytosol] + 4-Hydroxyphenylacetate [cytosol]
   Genes: WP_054698447.1 or WP_083456288.1

9. D-alanyl-D-alanine (DalaDala) transport via ABC system (periplasm)
   ATP [cytosol] + H2O [cytosol] + D-Alanyl-D-alanine [periplasm] -> ADP [cytosol] + D-Alanyl-D-alanine [cytosol] + H+ [cytosol] + Phosphate [cytosol]
   Genes: (WP_054693077.1 and WP_054696244.1 and WP_054697838.1 and WP_054699706.1 and WP_083456565.1) or (WP_054693077.1 and WP_054696244.1 and WP_054699706.1 and WP_054702265.1 and WP_083456565.1)

10. Arsenite transporter via sodium antiport (periplasm)
   Arsenite [cytosol] + Sodium [periplasm] -> Sodium [cytosol] + Arsenite [periplasm]
   Genes: WP_054700206.1

11. L-aspartate transport in via proton symport (periplasm)
   L-Aspartate [periplasm] + H+ [periplasm] -> L-Aspartate [cytosol] + H+ [cytosol]
   Genes: WP_054699023.1

12. Butanol transport via proton symport (periplasm)
   H+ [periplasm] + Butanol [periplasm] <-> H+ [cytosol] + Butanol [cytosol]

13. Butanesulfonate transport via ABC system (periplasm)
   ATP [cytosol] + H2O [cytosol] + Butanesulfonate [periplasm] -> ADP [cytosol] + Butanesulfonate [cytosol] + H+ [cytosol] + Phosphate [cytosol]
   Genes: (WP_054690499.1 and WP_054695900.1 and WP_083455779.1) or (WP_054695903.1 and WP_083455779.1 and WP_083456186.1)

14. L-Cysteinylglycine (Cys-Gly) transport via ABC system (periplasm)
   ATP [cytosol] + H2O [cytosol] + Cys-Gly [periplasm] -> ADP [cytosol] + Cys-Gly [cytosol] + H+ [cytosol] + Phosphate [cytosol]
   Genes: (WP_054693077.1 and WP_054696244.1 and WP_054697838.1 and WP_054699706.1 and WP_083456565.1) or (WP_054693077.1 and WP_054696244.1 and WP_054699706.1 and WP_054702265.1 and WP_083456565.1)

15. CO2 transporter via diffusion (periplasm)
   CO2 [periplasm] <-> CO2 [cytosol]
   Genes: none (spontaneous)

16. Cobalt transport out via proton antiporter (periplasm)
   Co2+ [cytosol] + H+ [periplasm] + Potassium [periplasm] -> H+ [cytosol] + Potassium [cytosol] + Co2+ [periplasm]
   Genes: WP_054691024.1 and WP_054698768.1 and WP_054700597.1 and WP_083456461.1

17. Cytidine transport in via proton symport (periplasm)
   Cytidine [periplasm] + H+ [periplasm] <-> Cytidine [cytosol] + H+ [cytosol]

18. Ethanesulfonate transport via ABC system (periplasm)
   ATP [cytosol] + H2O [cytosol] + Ethanesulfonate [periplasm] -> ADP [cytosol] + Ethanesulfonate [cytosol] + H+ [cytosol] + Phosphate [cytosol]
   Genes: (WP_054690499.1 and WP_054695900.1 and WP_083455779.1) or (WP_054695903.1 and WP_083455779.1 and WP_083456186.1)

19. Ethanol reversible transport via diffusion (periplasm)
   Ethanol [periplasm] <-> Ethanol [cytosol]
   Genes: none (spontaneous)

20. Fatty-acid--CoA ligase (isobutanoate transport via vectoral Co-A coupling)
   ATP [cytosol] + CoA [cytosol] + H+ [periplasm] + Isobutyrate [periplasm] -> AMP [cytosol] + H+ [cytosol] + Diphosphate [cytosol] + Isobutyryl-CoA [cytosol]
   Genes: WP_083456741.1

21. Fatty-acid--CoA ligase (butanoate transport via vectoral Co-A coupling)
   ATP [cytosol] + CoA [cytosol] + Butyrate (n-C4:0) [periplasm] + H+ [periplasm] -> AMP [cytosol] + Butanoyl-CoA [cytosol] + H+ [cytosol] + Diphosphate [cytosol]
   Genes: WP_083456741.1

22. Fatty-acid--CoA ligase (isovalerate transport via vectoral Co-A coupling)
   ATP [cytosol] + CoA [cytosol] + H+ [periplasm] + 3-Methylbutanoic acid [periplasm] -> AMP [cytosol] + H+ [cytosol] + Diphosphate [cytosol] + Isovaleryl-CoA [cytosol]
   Genes: WP_083456741.1

23. Iron(II) transport out via antiport (periplasm)
   Fe2+ [cytosol] + H+ [periplasm] + Potassium [periplasm] -> H+ [cytosol] + Potassium [cytosol] + Fe2+ [periplasm]
   Genes: WP_054691024.1 and WP_054698768.1 and WP_054700597.1 and WP_083456461.1

24. Enterochelin transport (secretion)
   Enterochelin [cytosol] + H+ [periplasm] -> H+ [cytosol] + Enterochelin [periplasm]

25. Formate transport via diffusion (cytoplasm to periplasm)
   Formate [cytosol] -> Formate [periplasm]

26. Sn-glycerol-3-phosphoethanolamine transport via ABC system (periplasm)
   ATP [cytosol] + H2O [cytosol] + Sn-Glycero-3-phosphoethanolamine [periplasm] -> ADP [cytosol] + Sn-Glycero-3-phosphoethanolamine [cytosol] + H+ [cytosol] + Phosphate [cytosol]

27. Sn-glycerol-3-phosphoglycerol transport via ABC system (periplasm)
   ATP [cytosol] + H2O [cytosol] + Glycerophosphoglycerol [periplasm] -> ADP [cytosol] + Glycerophosphoglycerol [cytosol] + H+ [cytosol] + Phosphate [cytosol]

28. Sn-glycerol-3-phosphoserine transport via ABC system (periplasm)
   ATP [cytosol] + H2O [cytosol] + Glycerophosphoserine [periplasm] -> ADP [cytosol] + Glycerophosphoserine [cytosol] + H+ [cytosol] + Phosphate [cytosol]

29. L-galactonate transport via proton symport (periplasm)
   L-Galactonate [periplasm] + H+ [periplasm] -> L-Galactonate [cytosol] + H+ [cytosol]
   Genes: WP_083456288.1

30. L-glutamine transport via ABC system (periplasm), EC 3.6.3.21
   ATP [cytosol] + H2O [cytosol] + L-Glutamine [periplasm] -> ADP [cytosol] + L-Glutamine [cytosol] + H+ [cytosol] + Phosphate [cytosol]
   Genes: WP_054694927.1 and WP_054699089.1 and WP_083455669.1

31. L-glutamate transport via proton symport, reversible (periplasm)
   L-Glutamate [periplasm] + H+ [periplasm] <-> L-Glutamate [cytosol] + H+ [cytosol]
   Genes: WP_054699023.1

32. Glycerol-3-phosphate : phosphate antiporter (periplasm)
   Phosphate [cytosol] + Glycerol 3-phosphate [periplasm] -> Glycerol 3-phosphate [cytosol] + Phosphate [periplasm]

33. Glycerol transport via channel (periplasm)
   Glycerol [cytosol] <-> Glycerol [periplasm]
   Genes: none (spontaneous)

34. H2O transport via diffusion (periplasm)
   H2O [periplasm] <-> H2O [cytosol]
   Genes: WP_083456378.1 (can also be spontaneous)

35. Hydrogen transport diffusion (periplasm)
   H2 [periplasm] <-> H2 [cytosol]
   Genes: none (spontaneous)

36. L-isoleucine transport via ABC system (periplasm)
   ATP [cytosol] + H2O [cytosol] + L-Isoleucine [periplasm] -> ADP [cytosol] + H+ [cytosol] + L-Isoleucine [cytosol] + Phosphate [cytosol]
   Genes: (WP_054691252.1 and WP_054691652.1 and WP_054692803.1 and WP_054695021.1 and WP_054699134.1) or (WP_054691254.1 and WP_054691650.1 and WP_054692803.1 and WP_054692806.1 and WP_054692809.1)

37. Indole transport via proton symport, irreversible (periplasm)
   H+ [cytosol] + Indole [cytosol] -> H+ [periplasm] + Indole [periplasm]
   Genes: WP_054694943.1 or (WP_054694943.1 and WP_054698529.1) or (WP_054694943.1 and WP_054698529.1 and WP_054698578.1)

38. Inosine transport in via proton symport (periplasm)
   H+ [periplasm] + Inosine [periplasm] <-> H+ [cytosol] + Inosine [cytosol]

39. Isethionate transport via ABC system (periplasm)
   ATP [cytosol] + H2O [cytosol] + Isethionic acid [periplasm] -> ADP [cytosol] + H+ [cytosol] + Isethionic acid [cytosol] + Phosphate [cytosol]
   Genes: (WP_054690499.1 and WP_054695900.1 and WP_083455779.1) or (WP_054695903.1 and WP_083455779.1 and WP_083456186.1)

40. KDO(2)-lipid IV A transport via ABC system (periplasm)
   ATP [cytosol] + H2O [cytosol] + KDO(2)-lipid IV(A) [cytosol] -> ADP [cytosol] + H+ [cytosol] + Phosphate [cytosol] + KDO(2)-lipid IV(A) [periplasm]
   Genes: WP_054692228.1 or WP_054702517.1

41. L-cysteate transport via ABC system (periplasm)
   ATP [cytosol] + H2O [cytosol] + L-Cysteate [periplasm] -> ADP [cytosol] + H+ [cytosol] + Phosphate [cytosol] + L-Cysteate [cytosol]
   Genes: WP_054695903.1 and WP_083455779.1 and WP_083456186.1

42. L-leucine transport via ABC system (periplasm)
   ATP [cytosol] + H2O [cytosol] + L-Leucine [periplasm] -> ADP [cytosol] + H+ [cytosol] + L-Leucine [cytosol] + Phosphate [cytosol]
   Genes: (WP_054691252.1 and WP_054691652.1 and WP_054692803.1 and WP_054695021.1 and WP_054699134.1) or (WP_054691254.1 and WP_054691650.1 and WP_054692803.1 and WP_054692806.1 and WP_054692809.1)

43. L-lysine transport out via proton antiport (cytoplasm to periplasm)
   L-Lysine [cytosol] + H+ [periplasm] -> H+ [cytosol] + L-Lysine [periplasm]
   Genes: WP_054692754.1

44. Methanol reversible transport via diffusion (periplasm)
   Methanol [periplasm] <-> Methanol [cytosol]
   Genes: none (spontaneous)

45. Manganese (Mn+2) transport in via proton symport (periplasm)
   H+ [periplasm] + Mn2+ [periplasm] -> H+ [cytosol] + Mn2+ [cytosol]
   Genes: WP_083456245.1

46. Methanesulfonate transport via ABC system (periplasm)
   ATP [cytosol] + H2O [cytosol] + Methanesulfonate [periplasm] -> ADP [cytosol] + H+ [cytosol] + Methanesulfonate [cytosol] + Phosphate [cytosol]
   Genes: (WP_054690499.1 and WP_054695900.1 and WP_083455779.1) or (WP_054695903.1 and WP_083455779.1 and WP_083456186.1)

47. Nickel transport out via antiport (periplasm)
   Nickel [cytosol] + H+ [periplasm] + Potassium [periplasm] -> H+ [cytosol] + Potassium [cytosol] + Nickel [periplasm]
   Genes: WP_054691024.1 and WP_054698768.1 and WP_054700597.1 and WP_083456461.1

48. Nitrate transport in via proton symport (periplasm)
   H+ [periplasm] + Nitrate [periplasm] -> H+ [cytosol] + Nitrate [cytosol]

49. Phosphatidate transport via ABC system (n-C12:0, periplasm)
   ATP [cytosol] + H2O [cytosol] + 1,2-didodecanoyl-sn-glycerol 3-phosphate [cytosol] -> ADP [cytosol] + H+ [cytosol] + Phosphate [cytosol] + 1,2-didodecanoyl-sn-glycerol 3-phosphate [periplasm]
   Genes: WP_054692228.1 or WP_054702517.1

50. Phosphatidate transport via ABC system (n-C14:0, periplasm)
   ATP [cytosol] + H2O [cytosol] + 1,2-ditetradecanoyl-sn-glycerol 3-phosphate [cytosol] -> ADP [cytosol] + H+ [cytosol] + Phosphate [cytosol] + 1,2-ditetradecanoyl-sn-glycerol 3-phosphate [periplasm]
   Genes: WP_054692228.1 or WP_054702517.1

51. Phosphatidate transport via ABC system (n-C14:1, periplasm)
   ATP [cytosol] + H2O [cytosol] + 1,2-ditetradec-7-enoyl-sn-glycerol 3-phosphate [cytosol] -> ADP [cytosol] + H+ [cytosol] + Phosphate [cytosol] + 1,2-ditetradec-7-enoyl-sn-glycerol 3-phosphate [periplasm]
   Genes: WP_054692228.1 or WP_054702517.1

52. Phosphatidate transport via ABC system (n-C16:0, periplasm)
   ATP [cytosol] + H2O [cytosol] + 1,2-dihexadecanoyl-sn-glycerol 3-phosphate [cytosol] -> ADP [cytosol] + H+ [cytosol] + Phosphate [cytosol] + 1,2-dihexadecanoyl-sn-glycerol 3-phosphate [periplasm]
   Genes: WP_054692228.1 or WP_054702517.1

53. Phosphatidate transport via ABC system (n-C16:1, periplasm)
   ATP [cytosol] + H2O [cytosol] + 1,2-dihexadec-9-enoyl-sn-glycerol 3-phosphate [cytosol] -> ADP [cytosol] + H+ [cytosol] + Phosphate [cytosol] + 1,2-dihexadec-9-enoyl-sn-glycerol 3-phosphate [periplasm]
   Genes: WP_054692228.1 or WP_054702517.1

54. Phosphatidate transport via ABC system (n-C18:0, periplasm)
   ATP [cytosol] + H2O [cytosol] + 1,2-dioctadecanoyl-sn-glycerol 3-phosphate [cytosol] -> ADP [cytosol] + H+ [cytosol] + Phosphate [cytosol] + 1,2-dioctadecanoyl-sn-glycerol 3-phosphate [periplasm]
   Genes: WP_054692228.1 or WP_054702517.1

55. Phosphatidate transport via ABC system (n-C18:1, periplasm)
   ATP [cytosol] + H2O [cytosol] + 1,2-dioctadec-11-enoyl-sn-glycerol 3-phosphate [cytosol] -> ADP [cytosol] + H+ [cytosol] + Phosphate [cytosol] + 1,2-dioctadec-11-enoyl-sn-glycerol 3-phosphate [periplasm]
   Genes: WP_054692228.1 or WP_054702517.1

56. Phosphatidylethanolamine transport via ABC system (n-C12:0, periplasm)
   ATP [cytosol] + H2O [cytosol] + Phosphatidylethanolamine (didodecanoyl, n-C12:0) [cytosol] -> ADP [cytosol] + H+ [cytosol] + Phosphate [cytosol] + Phosphatidylethanolamine (didodecanoyl, n-C12:0) [periplasm]
   Genes: WP_054692228.1 or WP_054702410.1 or WP_054702517.1

57. Phosphatidylethanolamine transport via ABC system (n-C14:0, periplasm)
   ATP [cytosol] + H2O [cytosol] + Phosphatidylethanolamine (ditetradecanoyl, n-C14:0) [cytosol] -> ADP [cytosol] + H+ [cytosol] + Phosphate [cytosol] + Phosphatidylethanolamine (ditetradecanoyl, n-C14:0) [periplasm]
   Genes: WP_054692228.1 or WP_054702517.1

58. Phosphatidylethanolamine transport via ABC system (n-C14:1, periplasm)
   ATP [cytosol] + H2O [cytosol] + Phosphatidylethanolamine (ditetradec-7-enoyl, n-C14:1) [cytosol] -> ADP [cytosol] + H+ [cytosol] + Phosphate [cytosol] + Phosphatidylethanolamine (ditetradec-7-enoyl, n-C14:1) [periplasm]
   Genes: WP_054692228.1 or WP_054702517.1

59. Phosphatidylethanolamine transport via ABC system (n-C16:0, periplasm)
   ATP [cytosol] + H2O [cytosol] + Phosphatidylethanolamine (dihexadecanoyl, n-C16:0) [cytosol] -> ADP [cytosol] + H+ [cytosol] + Phosphate [cytosol] + Phosphatidylethanolamine (dihexadecanoyl, n-C16:0) [periplasm]
   Genes: WP_054692228.1 or WP_054702410.1 or WP_054702517.1

60. Phosphatidylethanolamine transport via ABC system (n-C16:1, periplasm)
   ATP [cytosol] + H2O [cytosol] + Phosphatidylethanolamine (dihexadec-9enoyl, n-C16:1) [cytosol] -> ADP [cytosol] + H+ [cytosol] + Phosphate [cytosol] + Phosphatidylethanolamine (dihexadec-9enoyl, n-C16:1) [periplasm]
   Genes: WP_054692228.1 or WP_054702410.1 or WP_054702517.1

61. Phosphatidylethanolamine transport via ABC system (n-C18:0, periplasm)
   ATP [cytosol] + H2O [cytosol] + Phosphatidylethanolamine (dioctadecanoyl, n-C18:0) [cytosol] -> ADP [cytosol] + H+ [cytosol] + Phosphate [cytosol] + Phosphatidylethanolamine (dioctadecanoyl, n-C18:0) [periplasm]
   Genes: WP_054692228.1 or WP_054702410.1 or WP_054702517.1

62. Phosphatidylethanolamine transport via ABC system (n-C18:1, periplasm)
   ATP [cytosol] + H2O [cytosol] + Phosphatidylethanolamine (dioctadec-11-enoyl, n-C18:1) [cytosol] -> ADP [cytosol] + H+ [cytosol] + Phosphate [cytosol] + Phosphatidylethanolamine (dioctadec-11-enoyl, n-C18:1) [periplasm]
   Genes: WP_054692228.1 or WP_054702410.1 or WP_054702517.1

63. Phosphatidylglycerol transport via ABC system (n-C12:0, periplasm)
   ATP [cytosol] + H2O [cytosol] + Phosphatidylglycerol (didodecanoyl, n-C12:0) [cytosol] -> ADP [cytosol] + H+ [cytosol] + Phosphate [cytosol] + Phosphatidylglycerol (didodecanoyl, n-C12:0) [periplasm]
   Genes: WP_054692228.1 or WP_054702517.1

64. Phosphatidylglycerol transport via ABC system (n-C14:0, periplasm)
   ATP [cytosol] + H2O [cytosol] + Phosphatidylglycerol (ditetradecanoyl, n-C14:0) [cytosol] -> ADP [cytosol] + H+ [cytosol] + Phosphate [cytosol] + Phosphatidylglycerol (ditetradecanoyl, n-C14:0) [periplasm]
   Genes: WP_054692228.1 or WP_054702517.1

65. Phosphatidylglycerol transport via ABC system (n-C14:1, periplasm)
   ATP [cytosol] + H2O [cytosol] + Phosphatidylglycerol (ditetradec-7-enoyl, n-C14:1) [cytosol] -> ADP [cytosol] + H+ [cytosol] + Phosphate [cytosol] + Phosphatidylglycerol (ditetradec-7-enoyl, n-C14:1) [periplasm]
   Genes: WP_054692228.1 or WP_054702517.1

66. Phosphatidylglycerol transport via ABC system (n-C16:0, periplasm)
   ATP [cytosol] + H2O [cytosol] + Phosphatidylglycerol (dihexadecanoyl, n-C16:0) [cytosol] -> ADP [cytosol] + H+ [cytosol] + Phosphate [cytosol] + Phosphatidylglycerol (dihexadecanoyl, n-C16:0) [periplasm]
   Genes: WP_054692228.1 or WP_054702517.1

67. Phosphatidylglycerol transport via ABC system (n-C16:1, periplasm)
   ATP [cytosol] + H2O [cytosol] + Phosphatidylglycerol (dihexadec-9-enoyl, n-C16:1) [cytosol] -> ADP [cytosol] + H+ [cytosol] + Phosphate [cytosol] + Phosphatidylglycerol (dihexadec-9-enoyl, n-C16:1) [periplasm]
   Genes: WP_054692228.1 or WP_054702517.1

68. Phosphatidylglycerol transport via ABC system (n-C18:0, periplasm)
   ATP [cytosol] + H2O [cytosol] + Phosphatidylglycerol (dioctadecanoyl, n-C18:0) [cytosol] -> ADP [cytosol] + H+ [cytosol] + Phosphate [cytosol] + Phosphatidylglycerol (dioctadecanoyl, n-C18:0) [periplasm]
   Genes: WP_054692228.1 or WP_054702517.1

69. Phosphatidylglycerol transport via ABC system (n-C18:1, periplasm)
   ATP [cytosol] + H2O [cytosol] + Phosphatidylglycerol (dioctadec-11-enoyl, n-C18:1) [cytosol] -> ADP [cytosol] + H+ [cytosol] + Phosphate [cytosol] + Phosphatidylglycerol (dioctadec-11-enoyl, n-C18:1) [periplasm]
   Genes: WP_054692228.1 or WP_054702517.1

70. Phosphatidylglycerophosphate transport via ABC system (n-C12:0, periplasm)
   ATP [cytosol] + H2O [cytosol] + Phosphatidylglycerophosphate (didodecanoyl, n-C12:0) [cytosol] -> ADP [cytosol] + H+ [cytosol] + Phosphate [cytosol] + Phosphatidylglycerophosphate (didodecanoyl, n-C12:0) [periplasm]
   Genes: WP_054692228.1 or WP_054702410.1 or WP_054702517.1

71. Phosphatidylglycerophosphate transport via ABC system (n-C14:0, periplasm)
   ATP [cytosol] + H2O [cytosol] + Phosphatidylglycerophosphate (ditetradecanoyl, n-C14:0) [cytosol] -> ADP [cytosol] + H+ [cytosol] + Phosphate [cytosol] + Phosphatidylglycerophosphate (ditetradecanoyl, n-C14:0) [periplasm]
   Genes: WP_054692228.1 or WP_054702517.1

72. Phosphatidylglycerophosphate transport via ABC system (n-C14:1, periplasm)
   ATP [cytosol] + H2O [cytosol] + Phosphatidylglycerophosphate (ditetradec-7-enoyl, n-C14:1) [cytosol] -> ADP [cytosol] + H+ [cytosol] + Phosphate [cytosol] + Phosphatidylglycerophosphate (ditetradec-7-enoyl, n-C14:1) [periplasm]
   Genes: WP_054692228.1 or WP_054702517.1

73. Phosphatidylglycerophosphate transport via ABC system (n-C16:0, periplasm)
   ATP [cytosol] + H2O [cytosol] + Phosphatidylglycerophosphate (dihexadecanoyl, n-C16:0) [cytosol] -> ADP [cytosol] + H+ [cytosol] + Phosphate [cytosol] + Phosphatidylglycerophosphate (dihexadecanoyl, n-C16:0) [periplasm]
   Genes: WP_054692228.1 or WP_054702410.1 or WP_054702517.1

74. Phosphatidylglycerophosphate transport via ABC system (n-C16:1, periplasm)
   ATP [cytosol] + H2O [cytosol] + Phosphatidylglycerophosphate (dihexadec-9-enoyl, n-C16:1) [cytosol] -> ADP [cytosol] + H+ [cytosol] + Phosphate [cytosol] + Phosphatidylglycerophosphate (dihexadec-9-enoyl, n-C16:1) [periplasm]
   Genes: WP_054692228.1 or WP_054702410.1 or WP_054702517.1

75. Phosphatidylglycerophosphate transport via ABC system (n-C18:0, periplasm)
   ATP [cytosol] + H2O [cytosol] + Phosphatidylglycerophosphate (dioctadecanoyl, n-C18:0) [cytosol] -> ADP [cytosol] + H+ [cytosol] + Phosphate [cytosol] + Phosphatidylglycerophosphate (dioctadecanoyl, n-C18:0) [periplasm]
   Genes: WP_054692228.1 or WP_054702410.1 or WP_054702517.1

76. Phosphatidylglycerophosphate transport via ABC system (n-C18:1, periplasm)
   ATP [cytosol] + H2O [cytosol] + Phosphatidylglycerophosphate (dioctadec-11-enoyl, n-C18:1) [cytosol] -> ADP [cytosol] + H+ [cytosol] + Phosphate [cytosol] + Phosphatidylglycerophosphate (dioctadec-11-enoyl, n-C18:1) [periplasm]
   Genes: WP_054692228.1 or WP_054702410.1 or WP_054702517.1

77. Phenol transport in via proton symport (periplasm)
   H+ [periplasm] + Phenol [periplasm] -> H+ [cytosol] + Phenol [cytosol]

78. Phosphate transport in via three Na+ symporter (periplasm)
   3 Sodium [periplasm] + Phosphate [periplasm] -> 3 Sodium [cytosol] + Phosphate [cytosol]
   Genes: WP_054691679.1

79. Na+/Propionate symporter (periplasm)
   Sodium [periplasm] + Propionate (n-C3:0) [periplasm] -> Sodium [cytosol] + Propionate (n-C3:0) [cytosol]
   Genes: WP_054697911.1

80. Propanol transport in via proton symport (periplasm)
   H+ [periplasm] + 1-Propanol [periplasm] -> H+ [cytosol] + 1-Propanol [cytosol]

81. 3-phenylpropionate transport via proton symport, reversible (periplasm)
   H+ [periplasm] + Phenylpropanoate [periplasm] <-> H+ [cytosol] + Phenylpropanoate [cytosol]
   Genes: WP_054698946.1

82. L-Prolinylglycine (Pro-Gly) transport via ABC system (periplasm)
   ATP [cytosol] + H2O [cytosol] + L-Prolinylglycine [periplasm] -> ADP [cytosol] + H+ [cytosol] + Phosphate [cytosol] + L-Prolinylglycine [cytosol]
   Genes: (WP_054693077.1 and WP_054696244.1 and WP_054697838.1 and WP_054699706.1 and WP_083456565.1) or (WP_054693077.1 and WP_054696244.1 and WP_054699706.1 and WP_054702265.1 and WP_083456565.1)

83. L-proline reversible transport via proton symport (periplasm)
   H+ [periplasm] + L-Proline [periplasm] <-> H+ [cytosol] + L-Proline [cytosol]

84. Na+/Proline-L symporter (periplasm)
   Sodium [periplasm] + L-Proline [periplasm] -> Sodium [cytosol] + L-Proline [cytosol]
   Genes: WP_054697911.1

85. Putrescine transport via ABC system (periplasm), EC 3.6.3.31
   ATP [cytosol] + H2O [cytosol] + Putrescine [periplasm] -> ADP [cytosol] + H+ [cytosol] + Phosphate [cytosol] + Putrescine [cytosol]
   Genes: WP_054699171.1 or (WP_054699171.1 and WP_083456513.1 and WP_083456514.1 and WP_083456515.1)

86. Salmochelin S4 transport via ABC system periplasm
   ATP [cytosol] + H2O [cytosol] + Salmochelin-S4 [cytosol] -> ADP [cytosol] + H+ [cytosol] + Phosphate [cytosol] + Salmochelin-S4 [periplasm]

87. Spermidine transport via ABC system (periplasm), EC 3.6.3.31
   ATP [cytosol] + H2O [cytosol] + Spermidine [periplasm] -> ADP [cytosol] + H+ [cytosol] + Phosphate [cytosol] + Spermidine [cytosol]
   Genes: WP_054699171.1 and WP_083456513.1 and WP_083456514.1 and WP_083456515.1

88. Sulfoacetate transport via ABC system (periplasm)
   ATP [cytosol] + H2O [cytosol] + Sulfoacetate [periplasm] -> ADP [cytosol] + H+ [cytosol] + Phosphate [cytosol] + Sulfoacetate [cytosol]
   Genes: (WP_054690499.1 and WP_054695900.1 and WP_083455779.1) or (WP_054695903.1 and WP_083455779.1 and WP_083456186.1)

89. D Tartrate facilitated transport periplasm
   D-tartrate [periplasm] <-> D-tartrate [cytosol]

90. Taurine transport via ABC system (periplasm), EC 3.6.3.36
   ATP [cytosol] + H2O [cytosol] + Taurine [periplasm] -> ADP [cytosol] + H+ [cytosol] + Phosphate [cytosol] + Taurine [cytosol]
   Genes: WP_054695903.1 and WP_083455779.1 and WP_083456186.1

91. Thymidine transport in via proton symport (periplasm)
   H+ [periplasm] + Thymidine [periplasm] <-> H+ [cytosol] + Thymidine [cytosol]

92. L-threonine transport via ABC system (periplasm)
   ATP [cytosol] + H2O [cytosol] + L-Threonine [periplasm] -> ADP [cytosol] + H+ [cytosol] + Phosphate [cytosol] + L-Threonine [cytosol]
   Genes: WP_054691252.1 and WP_054691652.1 and WP_054692803.1 and WP_054695021.1 and WP_054699134.1

93. L-tyrosine reversible transport via proton symport (periplasm)
   H+ [periplasm] + L-Tyrosine [periplasm] <-> H+ [cytosol] + L-Tyrosine [cytosol]
   Genes: WP_054688777.1

94. L-valine transport via ABC system (periplasm)
   ATP [cytosol] + H2O [cytosol] + L-Valine [periplasm] -> ADP [cytosol] + H+ [cytosol] + Phosphate [cytosol] + L-Valine [cytosol]
   Genes: (WP_054691252.1 and WP_054691652.1 and WP_054692803.1 and WP_054695021.1 and WP_054699134.1) or (WP_054691254.1 and WP_054691650.1 and WP_054692803.1 and WP_054692806.1 and WP_054692809.1)

95. Zinc transport out via antiport (periplasm)
   Zinc [cytosol] + H+ [periplasm] + Potassium [periplasm] -> H+ [cytosol] + Potassium [cytosol] + Zinc [periplasm]
   Genes: WP_054691024.1 and WP_054698768.1 and WP_054700597.1 and WP_083456461.1

96. Arsenate reversible transport via symport (periplasm)
   H+ [periplasm] + Arsenate [periplasm] <-> Arsenate [cytosol] + H+ [cytosol]

97. Arsenate transporter via sodium antiport (periplasm)
   Arsenate [cytosol] + Sodium [periplasm] -> Sodium [cytosol] + Arsenate [periplasm]
   Genes: WP_054700206.1

98. L-cysteine uptake via ABC system (periplasm), EC 3.6.3.21
   ATP [cytosol] + H2O [cytosol] + L-Cysteine [periplasm] -> ADP [cytosol] + L-Cysteine [cytosol] + H+ [cytosol] + Phosphate [cytosol]

99. L-cysteine export via facilitated transport
   L-Cysteine [cytosol] -> L-Cysteine [periplasm]
   Genes: WP_054690830.1 or WP_054699011.1

100. Glutathione export via ABC system (cytoplasm to periplasm)
   ATP [cytosol] + Reduced glutathione [cytosol] + H2O [cytosol] -> ADP [cytosol] + H+ [cytosol] + Phosphate [cytosol] + Reduced glutathione [periplasm]

101. Reduced glutathione via ABC system (periplasm)
   ATP [cytosol] + H2O [cytosol] + Reduced glutathione [periplasm] -> ADP [cytosol] + Reduced glutathione [cytosol] + H+ [cytosol] + Phosphate [cytosol]
   Genes: (WP_054696215.1 and WP_054698119.1 and WP_083456565.1 and WP_083456575.1) or (WP_054698119.1 and WP_054702265.1 and WP_083456565.1 and WP_083456575.1)